Lysine degradation - Serinicoccus hydrothermalis
KEGG pathway serj00310
Organism: Serinicoccus hydrothermalis (Prokaryotes > Bacteria > Actinomycetota > Serinicoccus)
The steps and any description are KEGG's general ones. This genome's genes are matched to them by orthology.
Class: Metabolism > Amino acid metabolism

[Reactions]
  5-Oxopentanoate <=> Glutarate. 5-Oxopentanoate + NAD+ + H2O <=> Glutarate + NADH + H+ (R02401, EC 1.2.1.20). Catalysed by succinate-semialdehyde dehydrogenase / glutarate-semialdehyde dehydrogenase: SGUI_0408.
  Glutaryl-CoA => Crotonoyl-CoA. Glutaryl-CoA + Electron-transferring flavoprotein <=> Crotonoyl-CoA + Reduced electron-transferring flavoprotein + CO2 (R02488, EC 1.3.8.6). Catalysed by glutaryl-CoA dehydrogenase: SGUI_0749, SGUI_2170.
  Crotonoyl-CoA => (S)-3-Hydroxybutanoyl-CoA. (S)-3-Hydroxybutanoyl-CoA <=> Crotonoyl-CoA + H2O (R03026, EC 4.2.1.17). Catalysed by enoyl-CoA hydratase: SGUI_1218; 3-hydroxyacyl-CoA dehydrogenase / enoyl-CoA hydratase / 3-hydroxybutyryl-CoA epimerase: SGUI_0783.
  (S)-3-Hydroxybutanoyl-CoA <=> Acetoacetyl-CoA. (S)-3-Hydroxybutanoyl-CoA + NAD+ <=> Acetoacetyl-CoA + NADH + H+ (R01975, EC 1.1.1.35). Catalysed by 3-hydroxyacyl-CoA dehydrogenase / enoyl-CoA hydratase / 3-hydroxybutyryl-CoA epimerase: SGUI_0783.
  Acetoacetyl-CoA => Acetyl-CoA. 2 Acetyl-CoA <=> CoA + Acetoacetyl-CoA (R00238, EC 2.3.1.9). Catalysed by acetyl-CoA C-acetyltransferase: SGUI_0346, SGUI_0784, SGUI_1232, SGUI_1322, SGUI_2851.
  Enzyme N6-(dihydrolipoyl)lysine => Enzyme N6-(lipoyl)lysine. Enzyme N6-(dihydrolipoyl)lysine + NAD+ <=> Enzyme N6-(lipoyl)lysine + NADH + H+ (R07618, EC 1.8.1.4). Catalysed by dihydrolipoyl dehydrogenase: SGUI_2549.
  L-Lysine <=> (3S)-3,6-Diaminohexanoate (R00461, EC 5.4.3.2). Catalysed by lysine 2,3-aminomutase: SGUI_0352.
  L-Lysine => N6-(L-1,3-Dicarboxypropyl)-L-lysine. N6-(L-1,3-Dicarboxypropyl)-L-lysine + NAD+ + H2O <=> L-Lysine + 2-Oxoglutarate + NADH + H+ (R00715, EC 1.5.1.7). Catalysed by saccharopine dehydrogenase (NAD+, L-lysine forming): SGUI_2172.
  4-Trimethylammoniobutanal => 4-Trimethylammoniobutanoate. 4-Trimethylammoniobutanal + NAD+ + H2O <=> 4-Trimethylammoniobutanoate + NADH + H+ (R03283, EC 1.2.1.3). Catalysed by aldehyde dehydrogenase (NAD+): SGUI_0786, SGUI_1271.
